RNA biosynthesis > transcriptional regulation > transcription factor (EIL)
Tarenaya hassleriana, MapMan bin assignment (PLAZA 5.0)

Identifier: 15.5.11
Parent bin: RNA biosynthesis > transcriptional regulation

Genes assigned to this bin (12):
- THA.LOC104826471
- THA.LOC104816962
- THA.LOC104798711
- THA.LOC104818491
- THA.LOC104804688
- THA.LOC104826472
- THA.LOC104824179
- THA.LOC104812154
- THA.LOC104800487
- THA.LOC104799104
- THA.LOC104800488
- THA.LOC104816963
